EMBL GEMs Zunongwangia profunda SM A87 SMA 87: Cell Envelope Biosynthesis
Organism: Zunongwangia profunda SM A87 SMA 87
105 reactions and 34 genes.
The model file names no subsystems; reactions are grouped by the subsystem or pathway that their identifiers have in BiGG, VMH, KEGG or MetaCyc, so a group may be only a fragment of its pathway.

reaction | equation | compartment | EC | gene rule | PMID
3-oxoacyl-[acyl-carrier-protein] reductase (n-C4:0) | Acetoacetyl-ACP + H+ + NADPH <-> (3R)-3-Hydroxyacyl-[acyl-carrier protein] + NADP+ | cytosol | 1.1.1.100 | WP_013071801.1 or WP_013072194.1 or WP_013073156.1 or WP_013073730.1 | -
3-hydroxyacyl-[acyl-carrier-protein] dehydratase (n-C4:0) | (3R)-3-Hydroxyacyl-[acyl-carrier protein] -> But-2-enoyl-[acyl-carrier protein] + H2O | cytosol | 4.2.1.58 | - | -
Enoyl-[acyl-carrier-protein] reductase (NADH) (n-C4:0) | But-2-enoyl-[acyl-carrier protein] + H+ + NADH -> Butyryl-ACP (n-C4:0ACP) + NAD+ | cytosol | 2.3.1.- | WP_013072655.1 | -
3-oxoacyl-[acyl-carrier-protein] synthase (n-C6:0) | Butyryl-ACP (n-C4:0ACP) + H+ + Malonyl-[acyl-carrier protein] -> 3-Oxohexanoyl-[acyl-carrier protein] + Acyl carrier protein + CO2 | cytosol | 2.3.1.86 | WP_013072187.1 or WP_013073861.1 or WP_013073982.1 or WP_041578505.1 | -
3-oxoacyl-[acyl-carrier-protein] reductase (n-C6:0) | 3-Oxohexanoyl-[acyl-carrier protein] + H+ + NADPH <-> (R)-3-Hydroxyhexanoyl-[acyl-carrier protein] + NADP+ | cytosol | 2.3.1.86 | WP_013071801.1 or WP_013072194.1 or WP_013073156.1 or WP_013073730.1 | -
3-hydroxyacyl-[acyl-carrier-protein] dehydratase (n-C6:0) | (R)-3-Hydroxyhexanoyl-[acyl-carrier protein] -> H2O + Trans-Hex-2-enoyl-[acyl-carrier protein] | cytosol | 4.2.1.59 | - | -
Enoyl-[acyl-carrier-protein] reductase (NADH) (n-C6:0) | H+ + NADH + Trans-Hex-2-enoyl-[acyl-carrier protein] -> Hexanoyl-ACP (n-C6:0ACP) + NAD+ | cytosol | 2.3.1.- | WP_013072655.1 | -
3-oxoacyl-[acyl-carrier-protein] synthase (n-C8:0) | H+ + Hexanoyl-ACP (n-C6:0ACP) + Malonyl-[acyl-carrier protein] -> 3-Oxooctanoyl-[acyl-carrier protein] + Acyl carrier protein + CO2 | cytosol | 2.3.1.86 | WP_013072187.1 or WP_013073861.1 or WP_013073982.1 or WP_041578505.1 | -
3-oxoacyl-[acyl-carrier-protein] reductase (n-C8:0) | 3-Oxooctanoyl-[acyl-carrier protein] + H+ + NADPH <-> (R)-3-Hydroxyoctanoyl-[acyl-carrier protein] + NADP+ | cytosol | 2.3.1.86 | WP_013071801.1 or WP_013072194.1 or WP_013073156.1 or WP_013073730.1 | -
3-hydroxyacyl-[acyl-carrier-protein] dehydratase (n-C8:0) | (R)-3-Hydroxyoctanoyl-[acyl-carrier protein] -> H2O + Trans-Oct-2-enoyl-[acyl-carrier protein] | cytosol | 4.2.1.59 | - | -
Enoyl-[acyl-carrier-protein] reductase (NADH) (n-C8:0) | H+ + NADH + Trans-Oct-2-enoyl-[acyl-carrier protein] -> NAD+ + Octanoyl-ACP (n-C8:0ACP) | cytosol | 2.3.1.- | WP_013072655.1 | -
3-oxoacyl-[acyl-carrier-protein] synthase (n-C10:0) | H+ + Malonyl-[acyl-carrier protein] + Octanoyl-ACP (n-C8:0ACP) -> 3-Oxodecanoyl-[acyl-carrier protein] + Acyl carrier protein + CO2 | cytosol | 2.3.1.86 | WP_013072187.1 or WP_013073861.1 or WP_013073982.1 or WP_041578505.1 | -
3-oxoacyl-[acyl-carrier-protein] reductase (n-C10:0) | 3-Oxodecanoyl-[acyl-carrier protein] + H+ + NADPH <-> (R)-3-Hydroxydecanoyl-[acyl-carrier protein] + NADP+ | cytosol | 2.3.1.86 | WP_013071801.1 or WP_013072194.1 or WP_013073156.1 or WP_013073730.1 | -
3-hydroxyacyl-[acyl-carrier-protein] dehydratase (n-C10:0) | (R)-3-Hydroxydecanoyl-[acyl-carrier protein] -> H2O + Trans-Dec-2-enoyl-[acyl-carrier protein] | cytosol | 4.2.1.59 | - | -
Enoyl-[acyl-carrier-protein] reductase (NADH) (n-C10:0) | H+ + NADH + Trans-Dec-2-enoyl-[acyl-carrier protein] -> Decanoyl-ACP (n-C10:0ACP) + NAD+ | cytosol | 2.3.1.- | WP_013072655.1 | -
3-oxoacyl-[acyl-carrier-protein] synthase (n-C12:0) | Decanoyl-ACP (n-C10:0ACP) + H+ + Malonyl-[acyl-carrier protein] -> 3-Oxododecanoyl-[acyl-carrier protein] + Acyl carrier protein + CO2 | cytosol | 2.3.1.86 | WP_013072187.1 or WP_013073861.1 or WP_013073982.1 or WP_041578505.1 | -
3-oxoacyl-[acyl-carrier-protein] reductase (n-C12:0) | 3-Oxododecanoyl-[acyl-carrier protein] + H+ + NADPH <-> (R)-3-Hydroxydodecanoyl-[acyl-carrier protein] + NADP+ | cytosol | 2.3.1.86 | WP_013071801.1 or WP_013072194.1 or WP_013073156.1 or WP_013073730.1 | -
3-hydroxyacyl-[acyl-carrier-protein] dehydratase (n-C12:0) | (R)-3-Hydroxydodecanoyl-[acyl-carrier protein] -> H2O + Trans-Dodec-2-enoyl-[acyl-carrier protein] | cytosol | 4.2.1.59 | - | -
Enoyl-[acyl-carrier-protein] reductase (NADH) (n-C12:0) | H+ + NADH + Trans-Dodec-2-enoyl-[acyl-carrier protein] -> Dodecanoyl-ACP (n-C12:0ACP) + NAD+ | cytosol | 2.3.1.- | WP_013072655.1 | -
3-oxoacyl-[acyl-carrier-protein] synthase (n-C14:0) | Dodecanoyl-ACP (n-C12:0ACP) + H+ + Malonyl-[acyl-carrier protein] -> 3-Oxotetradecanoyl-[acyl-carrier protein] + Acyl carrier protein + CO2 | cytosol | 2.3.1.86 | WP_013072187.1 or WP_013073861.1 or WP_013073982.1 or WP_041578505.1 | -
3-oxoacyl-[acyl-carrier-protein] reductase (n-C14:0) | 3-Oxotetradecanoyl-[acyl-carrier protein] + H+ + NADPH <-> (R)-3-Hydroxytetradecanoyl-[acyl-carrier protein] + NADP+ | cytosol | 2.3.1.86 | WP_013071801.1 or WP_013072194.1 or WP_013073156.1 or WP_013073730.1 | -
3-hydroxyacyl-[acyl-carrier-protein] dehydratase (n-C14:0) | (R)-3-Hydroxytetradecanoyl-[acyl-carrier protein] -> H2O + Trans-Tetradec-2-enoyl-[acyl-carrier protein] | cytosol | 4.2.1.59 | - | -
Enoyl-[acyl-carrier-protein] reductase (NADH) (n-C14:0) | H+ + NADH + Trans-Tetradec-2-enoyl-[acyl-carrier protein] -> Myristoyl-ACP (n-C14:0ACP) + NAD+ | cytosol | 2.3.1.- | WP_013072655.1 | -
3-oxoacyl-[acyl-carrier-protein] synthase (n-C16:0) | H+ + Malonyl-[acyl-carrier protein] + Myristoyl-ACP (n-C14:0ACP) -> 3-Oxohexadecanoyl-[acyl-carrier protein] + Acyl carrier protein + CO2 | cytosol | 2.3.1.86 | WP_013072187.1 or WP_013073861.1 or WP_013073982.1 or WP_041578505.1 | -
3-oxoacyl-[acyl-carrier-protein] reductase (n-C16:0) | 3-Oxohexadecanoyl-[acyl-carrier protein] + H+ + NADPH <-> R-3-hydroxypalmitoyl-[acyl-carrier protein] + NADP+ | cytosol | 2.3.1.86 | WP_013071801.1 or WP_013072194.1 or WP_013073156.1 or WP_013073730.1 | -
3-hydroxyacyl-[acyl-carrier-protein] dehydratase (n-C16:0) | R-3-hydroxypalmitoyl-[acyl-carrier protein] -> H2O + Trans-Hexadec-2-enoyl-[acyl-carrier protein] | cytosol | 4.2.1.59 | - | -
Enoyl-[acyl-carrier-protein] reductase (NADH) (n-C16:0) | H+ + NADH + Trans-Hexadec-2-enoyl-[acyl-carrier protein] -> NAD+ + Palmitoyl-ACP (n-C16:0ACP) | cytosol | 1.3.1.9 | WP_013072655.1 | -
3-oxoacyl-[acyl-carrier-protein] synthase (n-C18:0) | H+ + Malonyl-[acyl-carrier protein] + Palmitoyl-ACP (n-C16:0ACP) -> 3-Oxooctadecanoyl-[acyl-carrier protein] + Acyl carrier protein + CO2 | cytosol | 2.3.1.41 | WP_013072187.1 or WP_013073861.1 or WP_013073982.1 or WP_041578505.1 | -
3-oxoacyl-[acyl-carrier-protein] reductase (n-C18:0) | 3-Oxooctadecanoyl-[acyl-carrier protein] + H+ + NADPH <-> (R)-3-Hydroxyoctadecanoyl-[acyl-carrier protein] + NADP+ | cytosol | 1.1.1.100 | WP_013071801.1 or WP_013072194.1 or WP_013073156.1 or WP_013073730.1 | -
3-hydroxyacyl-[acyl-carrier-protein] dehydratase (n-C18:0) | (R)-3-Hydroxyoctadecanoyl-[acyl-carrier protein] -> H2O + Trans-octadec-2-enoyl-[acyl-carrier protein] | cytosol | 4.2.1.61 | - | -
Enoyl-[acyl-carrier-protein] reductase (NADH) (n-C18:0) | H+ + NADH + Trans-octadec-2-enoyl-[acyl-carrier protein] -> NAD+ + Octadecanoyl-ACP (n-C18:0ACP) | cytosol | 1.3.1.9 | WP_013072655.1 | -
Enoyl-[acyl-carrier-protein] reductase (NADPH) (n-C18:0) | H+ + NADPH + Trans-octadec-2-enoyl-[acyl-carrier protein] -> NADP+ + Octadecanoyl-ACP (n-C18:0ACP) | cytosol | 1.3.1.10 | WP_013072655.1 | -
Acyl-[acyl-carrier-protein] synthetase (n-C14:0) | Acyl carrier protein + ATP + Tetradecanoate (n-C14:0) -> AMP + Myristoyl-ACP (n-C14:0ACP) + Diphosphate | cytosol | 6.2.1.20 | WP_008610752.1 | -
Fatty-acyl-ACP hydrolase | H2O + Myristoyl-ACP (n-C14:0ACP) -> Acyl carrier protein + H+ + Tetradecanoate (n-C14:0) | cytosol | 3.1.2.14 | WP_013071211.1 | -
Acyl-[acyl-carrier-protein] synthetase  (n-C14:1) | Acyl carrier protein + ATP + Tetradecenoate (n-C14:1) -> AMP + Diphosphate + Cis-tetradec-7-enoyl-[acyl-carrier protein] (n-C14:1) | cytosol | 6.2.1.20 | WP_008610752.1 | -
3-oxoacyl-[acyl-carrier-protein] synthase (n-C16:1) | H+ + Malonyl-[acyl-carrier protein] + Cis-tetradec-7-enoyl-[acyl-carrier protein] (n-C14:1) -> 3-oxo-cis-palm-9-eoyl-[acyl-carrier protein] + Acyl carrier protein + CO2 | cytosol | 2.3.1.41 | WP_013072187.1 or WP_013073982.1 or WP_041578505.1 | -
3-oxoacyl-[acyl-carrier-protein] reductase (n-C16:1) | 3-oxo-cis-palm-9-eoyl-[acyl-carrier protein] + H+ + NADPH -> (R)-3-hydroxy-cis-palm-9-eoyl-[acyl-carrier protein] + NADP+ | cytosol | 1.1.1.100 | WP_013071801.1 or WP_013072194.1 or WP_013073156.1 or WP_013073730.1 | -
3-hydroxyacyl-[acyl-carrier-protein] dehydratase (n-C16:1) | (R)-3-hydroxy-cis-palm-9-eoyl-[acyl-carrier protein] -> H2O + Trans-3-cis-9-palmitoleoyl-[acyl-carrier protein] | cytosol | 4.2.1.61 | - | -
Enoyl-[acyl-carrier-protein] reductase (NADH) (n-C16:1) | H+ + NADH + Trans-3-cis-9-palmitoleoyl-[acyl-carrier protein] -> Cis-hexadec-9-enoyl-[acyl-carrier protein] (n-C16:1) + NAD+ | cytosol | 1.3.1.9 | WP_013072655.1 | -
3-oxoacyl-[acyl-carrier-protein] synthase (n-C18:1) | H+ + Cis-hexadec-9-enoyl-[acyl-carrier protein] (n-C16:1) + Malonyl-[acyl-carrier protein] -> 3-oxo-cis-vacc-11-enoyl-[acyl-carrier protein] + Acyl carrier protein + CO2 | cytosol | 2.3.1.179 | WP_013072187.1 or WP_013073861.1 or WP_013073982.1 or WP_041578505.1 | -
3-oxoacyl-[acyl-carrier-protein] reductase (n-C18:1) | 3-oxo-cis-vacc-11-enoyl-[acyl-carrier protein] + H+ + NADPH -> (R)-3-hydroxy-cis-vacc-11-enoyl-[acyl-carrier protein] + NADP+ | cytosol | 1.1.1.100 | WP_013071801.1 or WP_013072194.1 or WP_013073156.1 or WP_013073730.1 | -
3-hydroxyacyl-[acyl-carrier-protein] dehydratase (n-C18:1) | (R)-3-hydroxy-cis-vacc-11-enoyl-[acyl-carrier protein] -> H2O + Trans-3-cis-11-vacceoyl-[acyl-carrier protein] | cytosol | 4.2.1.61 | - | -
Enoyl-[acyl-carrier-protein] reductase (NADH) (n-C18:1) | H+ + NADH + Trans-3-cis-11-vacceoyl-[acyl-carrier protein] -> NAD+ + Cis-octadec-11-enoyl-[acyl-carrier protein] (n-C18:1) | cytosol | 1.3.1.9 | WP_013072655.1 | -
Enoyl-[acyl-carrier-protein] reductase (NADPH) (n-C18:1) | H+ + NADPH + Trans-3-cis-11-vacceoyl-[acyl-carrier protein] -> NADP+ + Cis-octadec-11-enoyl-[acyl-carrier protein] (n-C18:1) | cytosol | 1.3.1.10 | WP_013072655.1 | -
Acyl-[acyl-carrier-protein] synthetase  (n-C16:0) | Acyl carrier protein + ATP + Hexadecanoate (n-C16:0) -> AMP + Palmitoyl-ACP (n-C16:0ACP) + Diphosphate | cytosol | 6.2.1.20 | WP_008610752.1 | -
Fatty-acyl-ACP hydrolase | H2O + Palmitoyl-ACP (n-C16:0ACP) -> Acyl carrier protein + H+ + Hexadecanoate (n-C16:0) | cytosol | 3.1.2.14 | WP_013071211.1 | -
Acyl-[acyl-carrier-protein] synthetase  (n-C16:1) | Acyl carrier protein + ATP + Hexadecenoate (n-C16:1) -> AMP + Cis-hexadec-9-enoyl-[acyl-carrier protein] (n-C16:1) + Diphosphate | cytosol | - | WP_008610752.1 | -
Fatty-acyl-ACP hydrolase | H2O + Cis-hexadec-9-enoyl-[acyl-carrier protein] (n-C16:1) -> Acyl carrier protein + H+ + Hexadecenoate (n-C16:1) | cytosol | 3.1.2.14 | WP_013071211.1 | -
Acyl-[acyl-carrier-protein] synthetase  (n-C18:1) | Acyl carrier protein + ATP + Octadecenoate (n-C18:1) -> AMP + Cis-octadec-11-enoyl-[acyl-carrier protein] (n-C18:1) + Diphosphate | cytosol | - | WP_008610752.1 | -
Acyl-[acyl-carrier-protein] synthetase  (n-C18:0) | Acyl carrier protein + ATP + Octadecanoate (n-C18:0) -> AMP + Octadecanoyl-ACP (n-C18:0ACP) + Diphosphate | cytosol | 6.2.1.20 | WP_008610752.1 | -
Acyl-[acyl-carrier-protein] synthetase  (n-C12:0) | Acyl carrier protein + ATP + Dodecanoate (n-C12:0) -> AMP + Dodecanoyl-ACP (n-C12:0ACP) + Diphosphate | cytosol | 6.2.1. | WP_008610752.1 | -
Fatty-acyl-ACP hydrolase | Dodecanoyl-ACP (n-C12:0ACP) + H2O -> Acyl carrier protein + Dodecanoate (n-C12:0) + H+ | cytosol | 3.1.2.21 | WP_013071211.1 | -
Acyl-[acyl-carrier-protein] synthetase  (n-C10:0) | Acyl carrier protein + ATP + Decanoate (n-C10:0) -> AMP + Decanoyl-ACP (n-C10:0ACP) + Diphosphate | cytosol | 6.2.1.20 | WP_008610752.1 | -
Fatty-acyl-ACP hydrolase | Decanoyl-ACP (n-C10:0ACP) + H2O -> Acyl carrier protein + Decanoate (n-C10:0) + H+ | cytosol | 3.1.2.21 | WP_013071211.1 | -
Acyl-[acyl-carrier-protein] synthetase  (n-C8:0) | Acyl carrier protein + ATP + Octanoate (n-C8:0) -> AMP + Octanoyl-ACP (n-C8:0ACP) + Diphosphate | cytosol | 6.2.1. | WP_008610752.1 | -
Fatty-acyl-ACP hydrolase | H2O + Octanoyl-ACP (n-C8:0ACP) -> Acyl carrier protein + H+ + Octanoate (n-C8:0) | cytosol | 3.1.2.21 | WP_013071211.1 | -
Enoyl-[acyl-carrier-protein] reductase (NADPH) (n-C16:1) | H+ + NADPH + Trans-3-cis-9-palmitoleoyl-[acyl-carrier protein] -> Cis-hexadec-9-enoyl-[acyl-carrier protein] (n-C16:1) + NADP+ | cytosol | 1.3.1.10 | WP_013072655.1 | -
Fatty-acyl-ACP hydrolase | H2O + Cis-tetradec-7-enoyl-[acyl-carrier protein] (n-C14:1) -> Acyl carrier protein + H+ + Tetradecenoate (n-C14:1) | cytosol | 3.1.2.14 | WP_013071211.1 | -
Enoyl-[acyl-carrier-protein] reductase (NADPH) (n-C16:0) | H+ + NADPH + Trans-Hexadec-2-enoyl-[acyl-carrier protein] -> NADP+ + Palmitoyl-ACP (n-C16:0ACP) | cytosol | 1.3.1.10 | WP_013072655.1 | -
Enoyl-[acyl-carrier-protein] reductase (NADPH) (n-C14:0) | H+ + NADPH + Trans-Tetradec-2-enoyl-[acyl-carrier protein] -> Myristoyl-ACP (n-C14:0ACP) + NADP+ | cytosol | 2.3.1.86 | WP_013072655.1 | -
Enoyl-[acyl-carrier-protein] reductase (NADPH) (n-C12:0) | H+ + NADPH + Trans-Dodec-2-enoyl-[acyl-carrier protein] -> Dodecanoyl-ACP (n-C12:0ACP) + NADP+ | cytosol | 2.3.1.86 | WP_013072655.1 | -
Enoyl-[acyl-carrier-protein] reductase (NADPH) (n-C10:0) | H+ + NADPH + Trans-Dec-2-enoyl-[acyl-carrier protein] -> Decanoyl-ACP (n-C10:0ACP) + NADP+ | cytosol | 2.3.1.86 | WP_013072655.1 | -
Trans-2-decenoyl-ACP isomerase | Trans-Dec-2-enoyl-[acyl-carrier protein] <-> Cis-dec-3-enoyl-[acyl-carrier protein] (n-C10:1) | cytosol | - | - | -
3-oxoacyl-[acyl-carrier-protein] synthase (n-C12:1) | Cis-dec-3-enoyl-[acyl-carrier protein] (n-C10:1) + H+ + Malonyl-[acyl-carrier protein] -> 3-oxo-cis-dodec-5-enoyl-[acyl-carrier protein] + Acyl carrier protein + CO2 | cytosol | 2.3.1.41 | WP_013072187.1 or WP_013073982.1 or WP_041578505.1 | -
3-oxoacyl-[acyl-carrier-protein] reductase (n-C12:1) | 3-oxo-cis-dodec-5-enoyl-[acyl-carrier protein] + H+ + NADPH -> (R)-3-hydroxy-cis-dodec-5-enoyl-[acyl-carrier protein] + NADP+ | cytosol | 1.1.1.100 | WP_013071801.1 or WP_013072194.1 or WP_013073156.1 or WP_013073730.1 | -
3-hydroxyacyl-[acyl-carrier-protein] dehydratase (n-C12:1) | (R)-3-hydroxy-cis-dodec-5-enoyl-[acyl-carrier protein] -> H2O + Trans-3-cis-5-dodecenoyl-[acyl-carrier protein] | cytosol | 4.2.1.61 | - | -
Enoyl-[acyl-carrier-protein] reductase (NADH) (n-C12:1) | H+ + NADH + Trans-3-cis-5-dodecenoyl-[acyl-carrier protein] -> Cis-dodec-5-enoyl-[acyl-carrier protein] (n-C12:1) + NAD+ | cytosol | 1.3.1.9 | WP_013072655.1 | -
3-oxoacyl-[acyl-carrier-protein] synthase (n-C14:1) | Cis-dodec-5-enoyl-[acyl-carrier protein] (n-C12:1) + H+ + Malonyl-[acyl-carrier protein] -> 3-oxo-cis-myristol-7-eoyl-[acyl-carrier protein] + Acyl carrier protein + CO2 | cytosol | 2.3.1.41 | WP_013072187.1 or WP_013073982.1 or WP_041578505.1 | -
3-oxoacyl-[acyl-carrier-protein] reductase (n-C14:1) | 3-oxo-cis-myristol-7-eoyl-[acyl-carrier protein] + H+ + NADPH -> (R)-3-hydroxy-cis-myristol-7-eoyl-[acyl-carrier protein] + NADP+ | cytosol | 1.1.1.100 | WP_013071801.1 or WP_013072194.1 or WP_013073156.1 or WP_013073730.1 | -
3-hydroxyacyl-[acyl-carrier-protein] dehydratase (n-C14:1) | (R)-3-hydroxy-cis-myristol-7-eoyl-[acyl-carrier protein] -> H2O + Trans-3-cis-7-myristoleoyl-[acyl-carrier protein] | cytosol | 4.2.1.61 | - | -
Enoyl-[acyl-carrier-protein] reductase (NADH) (n-C14:1) | H+ + NADH + Trans-3-cis-7-myristoleoyl-[acyl-carrier protein] -> NAD+ + Cis-tetradec-7-enoyl-[acyl-carrier protein] (n-C14:1) | cytosol | 1.3.1.9 | WP_013072655.1 | -
Enoyl-[acyl-carrier-protein] reductase (NADPH) (n-C14:1) | H+ + NADPH + Trans-3-cis-7-myristoleoyl-[acyl-carrier protein] -> NADP+ + Cis-tetradec-7-enoyl-[acyl-carrier protein] (n-C14:1) | cytosol | 1.3.1.10 | WP_013072655.1 | -
Enoyl-[acyl-carrier-protein] reductase (NADPH) (n-C12:1) | H+ + NADPH + Trans-3-cis-5-dodecenoyl-[acyl-carrier protein] -> Cis-dodec-5-enoyl-[acyl-carrier protein] (n-C12:1) + NADP+ | cytosol | 1.3.1.10 | WP_013072655.1 | -
Enoyl-[acyl-carrier-protein] reductase (NADPH) (n-C8:0) | H+ + NADPH + Trans-Oct-2-enoyl-[acyl-carrier protein] -> NADP+ + Octanoyl-ACP (n-C8:0ACP) | cytosol | 2.3.1.86 | WP_013072655.1 | -
Enoyl-[acyl-carrier-protein] reductase (NADPH) (n-C6:0) | H+ + NADPH + Trans-Hex-2-enoyl-[acyl-carrier protein] -> Hexanoyl-ACP (n-C6:0ACP) + NADP+ | cytosol | 2.3.1.86 | WP_013072655.1 | -
Enoyl-[acyl-carrier-protein] reductase (NADPH) (n-C4:0) | But-2-enoyl-[acyl-carrier protein] + H+ + NADPH -> Butyryl-ACP (n-C4:0ACP) + NADP+ | cytosol | 2.3.1.86 | WP_013072655.1 | -
D-alanine-D-alanine ligase (reversible) | 2 D-Alanine + ATP <-> ADP + D-Alanyl-D-alanine + H+ + Phosphate | cytosol | 6.3.2.4 | WP_013070322.1 | -
UDP-N-acetylmuramoyl-L-alanyl-D-glutamyl-meso-2,6-diaminopimeloyl-D-alanyl-D-alanine synthetase | D-Alanyl-D-alanine + ATP + UDP-N-acetylmuramoyl-L-alanyl-D-gamma-glutamyl-meso-2,6-diaminopimelate -> ADP + H+ + Phosphate + UDP-N-acetylmuramoyl-L-alanyl-D-glutamyl-meso-2,6-diaminopimeloyl-D-alanyl-D-alanine | cytosol | 6.3.2.10 | WP_013073318.1 | -
Phospho-N-acetylmuramoyl-pentapeptide-transferase (meso-2,6-diaminopimelate) | Undecaprenyl phosphate + UDP-N-acetylmuramoyl-L-alanyl-D-glutamyl-meso-2,6-diaminopimeloyl-D-alanyl-D-alanine -> Undecaprenyl-diphospho-N-acetylmuramoyl-L-alanyl-D-glutamyl-meso-2,6-diaminopimeloyl-D-alanyl-D-alanine + UMP | cytosol | 2.7.8.13 | WP_013073201.1 | -
UDP-N-acetylglucosamine-N-acetylmuramyl-(pentapeptide)pyrophosphoryl-undecaprenol N-acetylglucosamine transferase | UDP-N-acetyl-D-glucosamine + Undecaprenyl-diphospho-N-acetylmuramoyl-L-alanyl-D-glutamyl-meso-2,6-diaminopimeloyl-D-alanyl-D-alanine -> H+ + Undecaprenyl-diphospho-N-acetylmuramoyl-(N-acetylglucosamine)-L-ala-D-glu-meso-2,6-diaminopimeloyl-D-ala-D-ala + UDP | cytosol | 2.4.1.227 | WP_013073198.1 | -
Ethanolamine ammonia-lyase | Ethanolamine -> Acetaldehyde + Ammonium | cytosol | 4.3.1.7 | WP_013071325.1 and WP_013071326.1 | -
Fatty-acid-CoA thioesterase (tetradecanoate) | H2O + Tetradecanoyl-CoA (n-C14:0CoA) -> CoA + H+ + Tetradecanoate (n-C14:0) | cytosol | 3.1.2.2 | WP_013069592.1 | -
Fatty-acid-CoA thioesterase (hexadecanoate) | H2O + Palmitoyl-CoA (n-C16:0CoA) -> CoA + H+ + Hexadecanoate (n-C16:0) | cytosol | 3.1.2.22 | WP_013069592.1 | -
Fatty-acid-CoA ligase (tetradecenoate transport via vectoral Co-A coupling) | ATP [cytosol] + CoA [cytosol] + H+ [periplasm] + Tetradecenoate (n-C14:1) [periplasm] -> AMP [cytosol] + H+ [cytosol] + Diphosphate [cytosol] + Tetradecenoyl-CoA (n-C14:1CoA) [cytosol] | several | - | - | -
Fatty-acid-CoA ligase (hexadecenoate transport via vectoral Co-A coupling) | ATP [cytosol] + CoA [cytosol] + H+ [periplasm] + Hexadecenoate (n-C16:1) [periplasm] -> AMP [cytosol] + H+ [cytosol] + Hexadecenoyl-CoA (n-C16:1CoA) [cytosol] + Diphosphate [cytosol] | several | - | - | -
Fatty-acid-CoA thioesterase (hexadecenoate) | H2O + Hexadecenoyl-CoA (n-C16:1CoA) -> CoA + H+ + Hexadecenoate (n-C16:1) | cytosol | - | WP_013069592.1 | -
Fatty-acid-CoA ligase (octadecenoate transport via vectoral Co-A coupling) | ATP [cytosol] + CoA [cytosol] + H+ [periplasm] + Octadecenoate (n-C18:1) [periplasm] -> AMP [cytosol] + H+ [cytosol] + Octadecenoyl-CoA (n-C18:1CoA) [cytosol] + Diphosphate [cytosol] | several | - | - | -
Glucosamine-1-phosphate N-acetyltransferase | Acetyl-CoA + D-Glucosamine 1-phosphate -> N-Acetyl-D-glucosamine 1-phosphate + CoA + H+ | cytosol | 2.3.1.157 | WP_013071973.1 | -
UDP-N-acetylglucosamine diphosphorylase | N-Acetyl-D-glucosamine 1-phosphate + H+ + UTP -> Diphosphate + UDP-N-acetyl-D-glucosamine | cytosol | 2.7.7.23 | WP_013071973.1 | -
UDP-N-acetylglucosamine 1-carboxyvinyltransferase | Phosphoenolpyruvate + UDP-N-acetyl-D-glucosamine -> Phosphate + UDP-N-acetyl-3-O-(1-carboxyvinyl)-D-glucosamine | cytosol | 2.5.1.7 | WP_013071950.1 | -
UDP-N-acetylenolpyruvoylglucosamine reductase | H+ + NADPH + UDP-N-acetyl-3-O-(1-carboxyvinyl)-D-glucosamine -> NADP+ + UDP-N-acetylmuramate | cytosol | 1.3.1.98 | WP_013073135.1 | -
UDP-N-acetylmuramoyl-L-alanine synthetase | L-Alanine + ATP + UDP-N-acetylmuramate -> ADP + H+ + Phosphate + UDP-N-acetylmuramoyl-L-alanine | cytosol | 6.3.2.8 | WP_013073197.1 or WP_013073283.1 | -
UDP-N-acetylmuramoyl-L-alanyl-D-glutamate synthetase | ATP + D-Glutamate + UDP-N-acetylmuramoyl-L-alanine -> ADP + H+ + Phosphate + UDP-N-acetylmuramoyl-L-alanyl-D-glutamate | cytosol | 6.3.2.9 | WP_013073200.1 | -
UDP-N-acetylmuramoyl-L-alanyl-D-glutamyl-meso-2,6-diaminopimelate synthetase | Meso-2,6-Diaminoheptanedioate + ATP + UDP-N-acetylmuramoyl-L-alanyl-D-glutamate -> ADP + H+ + Phosphate + UDP-N-acetylmuramoyl-L-alanyl-D-gamma-glutamyl-meso-2,6-diaminopimelate | cytosol | 6.3.2.13 | WP_041579073.1 | -
UTP-glucose-1-phosphate uridylyltransferase (irreversible) | D-Glucose 1-phosphate + H+ + UTP -> Diphosphate + UDPglucose | cytosol | 2.7.7.9 | WP_013069586.1 | -
UDPglucose 6-dehydrogenase | H2O + 2 NAD+ + UDPglucose -> 3 H+ + 2 NADH + UDP-D-glucuronate | cytosol | 1.1.1.22 | WP_013070053.1 | -
Glutamine-fructose-6-phosphate transaminase | D-Fructose 6-phosphate + L-Glutamine -> D-Glucosamine 6-phosphate + L-Glutamate | cytosol | 2.6.1.16 | WP_013073877.1 | -
Phosphoglucosamine mutase | D-Glucosamine 1-phosphate <-> D-Glucosamine 6-phosphate | cytosol | 5.4.2.10 | - | -
Glutamate racemase | D-Glutamate <-> L-Glutamate | cytosol | 5.1.1.3 | WP_013070125.1 | -
DTDP-4-dehydrorhamnose reductase | DTDP-4-dehydro-6-deoxy-L-mannose + H+ + NADPH -> DTDP-L-rhamnose + NADP+ | cytosol | 1.1.1.133 | WP_013071530.1 | -
Undecaprenyl-diphosphatase | H2O + Undecaprenyl diphosphate -> H+ + Phosphate + Undecaprenyl phosphate | cytosol | - | WP_013073802.1 | -
Undecaprenyl phosphate 4-amino-4-deoxy L-arabinose synthase | Undecaprenyl phosphate + Uridine 5''-diphospho-{beta}-4-deoxy-4-amino-L-arabinose -> Undecaprenyl phosphate-4-amino-4-deoxy-L-arabinose + UDP | cytosol | - | WP_013071459.1 | -
Undecaprenyl-diphosphatase (periplasm) | H2O + Undecaprenyl diphosphate -> H+ + Phosphate + Undecaprenyl phosphate | extracellular space | - | WP_013073802.1 | -
GDP-mannose phyrophosphatase | GDP-D-mannose + H2O -> GMP + 2 H+ + D-Mannose 1-phosphate | cytosol | 3.6.1.21 | WP_013071118.1 | -
Mannose-1-phosphate guanylyltransferase (GDP) | GDP + H+ + D-Mannose 1-phosphate -> GDP-D-mannose + Phosphate | cytosol | 2.7.7.22 | WP_013070048.1 | -